Peptidoglycan biosynthesis in Parathermosynechococcus lividus PCC 6715

Class: Cell wall biogenesis. Proteins placed by automatic annotation (unreviewed entries).

Member: D-alanine--D-alanine ligase (EC 6.3.2.4). Genes: ddl (BRW62_10370, A0A2D2Q3K4)
  2 D-alanine + ATP = D-alanyl-D-alanine + ADP + phosphate + H(+) [RHEA:11224]
Member: UDP-N-acetylmuramate dehydrogenase (EC 1.3.1.98). Genes: murB (BRW62_03700, A0A2D2Q0H0)
  UDP-N-acetyl-alpha-D-muramate + NADP(+) = UDP-N-acetyl-3-O-(1-carboxyvinyl)-alpha-D-glucosamine + NADPH + H(+) [RHEA:12248]
Member: glutamate racemase (EC 5.1.1.3). Genes: murI (BRW62_00650, A0A2D2PZ37)
  L-glutamate = D-glutamate [RHEA:12813]
Member: UDP-N-acetylmuramoyl-L-alanine--D-glutamate ligase (EC 6.3.2.9). Genes: murD (BRW62_00710, A0A2D2PZ33)
  UDP-N-acetyl-alpha-D-muramoyl-L-alanine + D-glutamate + ATP = UDP-N-acetyl-alpha-D-muramoyl-L-alanyl-D-glutamate + ADP + phosphate + H(+) [RHEA:16429]
Member: UDP-N-acetylglucosamine 1-carboxyvinyltransferase (EC 2.5.1.7). Genes: murA (BRW62_07290, A0A2D2Q235)
  phosphoenolpyruvate + UDP-N-acetyl-alpha-D-glucosamine = UDP-N-acetyl-3-O-(1-carboxyvinyl)-alpha-D-glucosamine + phosphate [RHEA:18681]
Member: UDP-N-acetylmuramate--L-alanine ligase (EC 6.3.2.8). Genes: murC (BRW62_03695, A0A2D2Q0G2)
  UDP-N-acetyl-alpha-D-muramate + L-alanine + ATP = UDP-N-acetyl-alpha-D-muramoyl-L-alanine + ADP + phosphate + H(+) [RHEA:23372]
Member: UDP-N-acetylmuramoyl-L-alanyl-D-glutamate--2,6-diaminopimelate ligase (EC 6.3.2.13). Genes: murE (BRW62_03940, A0A2D2Q0Q2)
  UDP-N-acetyl-alpha-D-muramoyl-L-alanyl-D-glutamate + meso-2,6-diaminopimelate + ATP = UDP-N-acetyl-alpha-D-muramoyl-L-alanyl-gamma-D-glutamyl-meso-2,6-diaminopimelate + ADP + phosphate + H(+) [RHEA:23676]
Member: peptidoglycan glycosyltransferase (EC 2.4.99.28). Genes: rodA (BRW62_10740, A0A2D2Q3Q8)
  [GlcNAc-(1->4)-Mur2Ac(oyl-L-Ala-gamma-D-Glu-L-Lys-D-Ala-D-Ala)](n)-di-trans,octa-cis-undecaprenyl diphosphate + beta-D-GlcNAc-(1->4)-Mur2Ac(oyl-L-Ala-gamma-D-Glu-L-Lys-D-Ala-D-Ala)-di-trans,octa-cis-undecaprenyl diphosphate = [GlcNAc-(1->4)-Mur2Ac(oyl-L-Ala-gamma-D-Glu-L-Lys-D-Ala-D-Ala)](n+1)-di-trans,octa-cis-undecaprenyl diphosphate + di-trans,octa-cis-undecaprenyl diphosphate + H(+) [RHEA:23708]
Member: UDP-N-acetylmuramoyl-tripeptide--D-alanyl-D-alanine ligase (EC 6.3.2.10). Genes: murF (BRW62_12325, A0A2D2Q4E8)
  D-alanyl-D-alanine + UDP-N-acetyl-alpha-D-muramoyl-L-alanyl-gamma-D-glutamyl-meso-2,6-diaminopimelate + ATP = UDP-N-acetyl-alpha-D-muramoyl-L-alanyl-gamma-D-glutamyl-meso-2,6-diaminopimeloyl-D-alanyl-D-alanine + ADP + phosphate + H(+) [RHEA:28374]
Member: phospho-N-acetylmuramoyl-pentapeptide-transferase (EC 2.7.8.13). Genes: mraY (BRW62_08730, A0A2D2Q2U5)
  UDP-N-acetyl-alpha-D-muramoyl-L-alanyl-gamma-D-glutamyl-meso-2,6-diaminopimeloyl-D-alanyl-D-alanine + di-trans,octa-cis-undecaprenyl phosphate = di-trans,octa-cis-undecaprenyl diphospho-N-acetyl-alpha-D-muramoyl-L-alanyl-D-glutamyl-meso-2,6-diaminopimeloyl-D-alanyl-D-alanine + UMP [RHEA:28386]
Member: undecaprenyldiphospho-muramoylpentapeptide beta-N-acetylglucosaminyltransferase (EC 2.4.1.227). Genes: murG (BRW62_09655, A0A2D2Q363)
  di-trans,octa-cis-undecaprenyl diphospho-N-acetyl-alpha-D-muramoyl-L-alanyl-D-glutamyl-meso-2,6-diaminopimeloyl-D-alanyl-D-alanine + UDP-N-acetyl-alpha-D-glucosamine = di-trans,octa-cis-undecaprenyl diphospho-[N-acetyl-alpha-D-glucosaminyl-(1->4)]-N-acetyl-alpha-D-muramoyl-L-alanyl-D-glutamyl-meso-2,6-diaminopimeloyl-D-alanyl-D-alanine + UDP + H(+) [RHEA:31227]
Other members. Genes: murJ (BRW62_02475, A0A2D2PZX9), BRW62_06895 (A0A2D2Q217), BRW62_07525 (A0A2D2Q2A8)
